# Protein homeostasis > ubiquitin-proteasome system > ubiquitin-fold protein conjugation > Cullin-based ubiquitylation complexes > SKP1-CUL1-FBX (SCF) E3 ubiquitin ligase complexes

Organism: Brassica oleracea
Source: MapMan bin assignment (PLAZA 5.0)

Protein homeostasis > ubiquitin-proteasome system > ubiquitin-fold protein conjugation > Cullin-based ubiquitylation complexes > SKP1-CUL1-FBX (SCF) E3 ubiquitin ligase complexes > scaffold component CUL1/CUL2 (6):
- BolC3t16067H
- BolC3t20904H
- BolC5t28939H
- BolC6t37082H
- BolC8t52820H
- BolC9t53139H

Protein homeostasis > ubiquitin-proteasome system > ubiquitin-fold protein conjugation > Cullin-based ubiquitylation complexes > SKP1-CUL1-FBX (SCF) E3 ubiquitin ligase complexes > target protein binding component SKP1/ASK1 (27):
BolC4t24839H, BolC4t24840H, BolC7t43880H, BolC8t51104H, BolC3t15381H, BolC8t51105H, BolC8t52422H, BolC2t09350H, BolC7t42860H, BolC7t42859H, BolC9t55966H, BolC7t43878H, BolC7t44677H, BolC4t22306H, BolC8t47268H, BolC6t38348H, BolC8t51995H, BolC6t35481H, BolC8t51209H, BolC6t37915H, BolC5t30575H, BolC8t51087H, BolC6t40026H, BolC6t37814H, BolC8t47271H,
BolC2t10528H, BolC6t37861H

Protein homeostasis > ubiquitin-proteasome system > ubiquitin-fold protein conjugation > Cullin-based ubiquitylation complexes > SKP1-CUL1-FBX (SCF) E3 ubiquitin ligase complexes > UBQ-E2-recruiting component RBX1 (3):
- BolC9t58431H
- BolC3t13638H
- BolC2t07049H

Protein homeostasis > ubiquitin-proteasome system > ubiquitin-fold protein conjugation > Cullin-based ubiquitylation complexes > SKP1-CUL1-FBX (SCF) E3 ubiquitin ligase complexes > F-BOX substrate adaptor activities (91):
- BolC9t60041H
- BolC2t12350H
- BolC5t30776H
- BolC8t50572H
- BolC9t56288H
- BolC9t54215H
- BolC1t01202H
- BolC4t21892H
- BolC8t50797H
- BolC9t53526H
- BolC6t36133H
- BolC8t48184H
- BolC8t50591H
- BolC9t56604H
- BolC8t50570H
- BolC7t42548H
- BolC2t08007H
- BolC7t42933H
- BolC4t24659H
- BolC9t57131H
- BolC8t52324H
- BolC7t40719H
- BolC4t26586H
- BolC2t11828H
- BolC6t40230H
- BolC4t22191H
- BolC3t17431H
- BolC6t40144H
- BolC3t13310H
- BolC1t01498H
- BolC7t43478H
- BolC5t29212H
- BolC1t03793H
- BolC7t43384H
- BolC8t49854H
- BolC5t29874H
- BolC7t46269H
- BolC7t42679H
- BolC5t29694H
- BolC3t21167H
- BolC1t03516H
- BolC8t49781H
- BolC3t15734H
- BolC7t42980H
- BolC9t57127H
- BolC4t24257H
- BolC4t26144H
- BolC1t00817H
- BolC8t50576H
- BolC4t26154H
- BolC9t56113H
- BolC1t00813H
- BolC7t41815H
- BolC5t30832H
- BolC3t16484H
- BolC7t44653H
- BolC4t25368H
- BolC3t15964H
- BolC2t09692H
- BolC8t47032H
- BolC4t22930H
- BolC3t15873H
- BolC4t23026H
- BolC6t37909H
- BolC5t32351H
- BolC3t18546H
- BolC3t15900H
- BolC3t18038H
- BolC3t12601H
- BolC5t31634H
- BolC7t41003H
- BolC6t39128H
- BolC5t29883H
- BolC2t10085H
- BolC8t49722H
- BolC8t51226H
- BolC7t46271H
- BolC2t10759H
- BolC9t57828H
- BolC6t38282H
- BolC7t40718H
- BolC9t54967H
- BolC7t42964H
- BolC6t37928H
- BolC3t13345H
- BolC8t52390H
- BolC1t02954H
- BolC9t54003H
- BolC7t46569H
- BolC9t54170H
- BolC7t46266H

Protein homeostasis > ubiquitin-proteasome system > ubiquitin-fold protein conjugation > Cullin-based ubiquitylation complexes > SKP1-CUL1-FBX (SCF) E3 ubiquitin ligase complexes > adaptor protein exchange factor (CAND1) (2):
- BolC2t11162H
- BolC7t43839H

Identifier: 19.2.2.8.1
Parent bin: Protein homeostasis > ubiquitin-proteasome system > ubiquitin-fold protein conjugation > Cullin-based ubiquitylation complexes
Child terms with annotated genes: Protein homeostasis > ubiquitin-proteasome system > ubiquitin-fold protein conjugation > Cullin-based ubiquitylation complexes > SKP1-CUL1-FBX (SCF) E3 ubiquitin ligase complexes > scaffold component CUL1/CUL2 (6); Protein homeostasis > ubiquitin-proteasome system > ubiquitin-fold protein conjugation > Cullin-based ubiquitylation complexes > SKP1-CUL1-FBX (SCF) E3 ubiquitin ligase complexes > target protein binding component SKP1/ASK1 (27); Protein homeostasis > ubiquitin-proteasome system > ubiquitin-fold protein conjugation > Cullin-based ubiquitylation complexes > SKP1-CUL1-FBX (SCF) E3 ubiquitin ligase complexes > UBQ-E2-recruiting component RBX1 (3); Protein homeostasis > ubiquitin-proteasome system > ubiquitin-fold protein conjugation > Cullin-based ubiquitylation complexes > SKP1-CUL1-FBX (SCF) E3 ubiquitin ligase complexes > F-BOX substrate adaptor activities (91); Protein homeostasis > ubiquitin-proteasome system > ubiquitin-fold protein conjugation > Cullin-based ubiquitylation complexes > SKP1-CUL1-FBX (SCF) E3 ubiquitin ligase complexes > adaptor protein exchange factor (CAND1) (2)
